# Microcystis aeruginosa NIES-2481

Carbohydrate-active enzymes of this genome, by CAZy family (locus or protein name [GenBank protein]).
Taxonomy ID: 1698524
Lineage: cellular organisms; Bacteria; Bacillati; Cyanobacteriota/Melainabacteria group; Cyanobacteriota; Cyanophyceae; Oscillatoriophycideae; Chroococcales; Microcystaceae; Microcystis; Microcystis aeruginosa
Glycoside Hydrolases (GH) in 15 proteins; GlycosylTransferases (GT) in 73 proteins; Carbohydrate Esterases (CE) in 2 proteins; Carbohydrate-Binding Modules (CBM) in 6 proteins

GH3 (1): amyaer_3831 [AOC54526.1]
GH13 (1): amyaer_1884 [AOC52605.1]
GH23 (1): amyaer_0582 [AOC51331.1]
GH38 (1): amyaer_4175 [AOC54858.1]
GH57 (3): amyaer_1525 [AOC52254.1]; amyaer_1424 [AOC52155.1]; amyaer_1432 [AOC52163.1]
GH77 (1): amyaer_2597 [AOC53306.1]
GH88 (1): amyaer_2389 [AOC53104.1]
GH102 (1): amyaer_3057 [AOC53764.1]
GH116 (1): amyaer_0299 [AOC51050.1]
GH133 (1): amyaer_1301 [AOC52036.1]
GT1 (1): amyaer_2896 [AOC53603.1]
GT2 (29): amyaer_1220 [AOC51957.1]; amyaer_2489 [AOC53200.1]; amyaer_1709 [AOC52434.1]; amyaer_2773 [AOC53482.1]; amyaer_1367 [AOC52100.1]; amyaer_4335 [AOC55012.1]; amyaer_2158 [AOC52877.1]; amyaer_3417 [AOC54122.1]; amyaer_2416 [AOC53129.1]; amyaer_4338 [AOC55015.1]; amyaer_4339 [AOC55016.1]; amyaer_2157 [AOC52876.1]; amyaer_3541 [AOC54244.1]; amyaer_2419 [AOC53132.1]; amyaer_2052 [AOC52771.1]; amyaer_2960 [AOC53667.1]; amyaer_0574 [AOC51323.1]; amyaer_2972 [AOC53679.1]; amyaer_2496 [AOC53207.1]; amyaer_0407 [AOC51158.1]; amyaer_2313 [AOC53030.1]; amyaer_1578 [AOC52305.1]; amyaer_1463 [AOC52194.1]; amyaer_1420 [AOC52151.1]; amyaer_1371 [AOC52104.1]; amyaer_2989 [AOC53696.1]; amyaer_3456 [AOC54161.1]; amyaer_0431 [AOC51182.1]; amyaer_2156 [AOC52875.1]
GT2+GTnc (1): amyaer_1157 [AOC51894.1]
GT4 (19): amyaer_3025 [AOC53732.1]; amyaer_4275 [AOC54954.1]; amyaer_4168 [AOC54851.1]; amyaer_0304 [AOC51055.1]; amyaer_0678 [AOC51427.1]; amyaer_0254 [AOC51007.1]; amyaer_4336 [AOC55013.1]; amyaer_2165 [AOC52884.1]; amyaer_4269 [AOC54948.1]; amyaer_3264 [AOC53969.1]; amyaer_1486 [AOC52217.1]; amyaer_2882 [AOC53589.1]; amyaer_2890 [AOC53597.1]; amyaer_2742 [AOC53451.1]; amyaer_3263 [AOC53968.1]; amyaer_3024 [AOC53731.1]; amyaer_3482 [AOC54185.1]; amyaer_4016 [AOC54705.1]; amyaer_2415 [AOC53128.1]
GT5 (2): amyaer_3527 [AOC54230.1]; amyaer_1588 [AOC52315.1]
GT8 (1): amyaer_1276 [AOC52011.1]
GT9 (1): amyaer_0356 [AOC51107.1]
GT19 (1): amyaer_0016 [AOC50771.1]
GT26 (1): amyaer_3269 [AOC53974.1]
GT28 (1): amyaer_1062 [AOC51799.1]
GT35 (2): amyaer_3814 [AOC54509.1]; amyaer_3131 [AOC53838.1]
GT39 (1): amyaer_3280 [AOC53985.1]
GT41 (5): amyaer_1260 [AOC51997.1]; amyaer_3693 [AOC54390.1]; amyaer_3692 [AOC54389.1]; amyaer_2289 [AOC53008.1]; amyaer_3640 [AOC54343.1]
GT41+GT41 (1): amyaer_3849 [AOC54542.1]
GT51 (3): amyaer_1453 [AOC52184.1]; amyaer_1361 [AOC52094.1]; amyaer_0008 [AOC50763.1]
GT119 (2): amyaer_3260 [AOC53965.1]; amyaer_0463 [AOC51214.1]
GT121 (1): amyaer_4218 [AOC54901.1]
CE9 (1): amyaer_0092 [AOC50845.1]
CE11 (1): amyaer_4027 [AOC54716.1]
CBM13 (1): amyaer_1870 (fragment) [AOC52591.1]
CBM48+GH13 (3): amyaer_0651 [AOC51400.1]; amyaer_2131 [AOC52850.1]; amyaer_2944 [AOC53651.1]
CBM50 (1): amyaer_3474 [AOC54177.1]
CBM50+CBM50 (1): amyaer_2294 [AOC53013.1]